Pathway: Lysine degradation - Candidatus Uabimicrobium amorphum
KEGG pathway uam00310
Organism: Candidatus Uabimicrobium amorphum (Prokaryotes > Bacteria > Planctomycetota > Uabimicrobium)
The steps and any description are KEGG's general ones. This genome's genes are matched to them by orthology.
Class: Metabolism > Amino acid metabolism

Reactions
- (S)-2-Hydroxyglutarate => 2-Oxoglutarate. (S)-2-Hydroxyglutarate + Quinone <=> 2-Oxoglutarate + Hydroquinone (R12217, EC 1.1.5.13). Catalysed by (S)-2-hydroxyglutarate dehydrogenase: UABAM_00965.
- Glutaryl-CoA => Crotonoyl-CoA. Glutaryl-CoA + Electron-transferring flavoprotein <=> Crotonoyl-CoA + Reduced electron-transferring flavoprotein + CO2 (R02488, EC 1.3.8.6). Catalysed by glutaryl-CoA dehydrogenase: UABAM_04497.
- Crotonoyl-CoA => (S)-3-Hydroxybutanoyl-CoA. (S)-3-Hydroxybutanoyl-CoA <=> Crotonoyl-CoA + H2O (R03026, EC 4.2.1.17). Catalysed by 3-hydroxyacyl-CoA dehydrogenase / enoyl-CoA hydratase / 3-hydroxybutyryl-CoA epimerase: UABAM_00045.
- (S)-3-Hydroxybutanoyl-CoA <=> Acetoacetyl-CoA. (S)-3-Hydroxybutanoyl-CoA + NAD+ <=> Acetoacetyl-CoA + NADH + H+ (R01975, EC 1.1.1.35). Catalysed by 3-hydroxyacyl-CoA dehydrogenase / enoyl-CoA hydratase / 3-hydroxybutyryl-CoA epimerase: UABAM_00045.
- Acetoacetyl-CoA => Acetyl-CoA. 2 Acetyl-CoA <=> CoA + Acetoacetyl-CoA (R00238, EC 2.3.1.9). Catalysed by acetyl-CoA C-acetyltransferase: UABAM_06123, UABAM_01901, UABAM_04468.
- L-2-Aminoadipate 6-semialdehyde <=> L-2-Aminoadipate (R13037). Catalysed by L-aminoadipate-semialdehyde dehydrogenase: UABAM_01012.
- [Dihydrolipoyllysine-residue succinyltransferase] S-glutaryldihydrolipoyllysine => Glutaryl-CoA. Glutaryl-CoA + Enzyme N6-(dihydrolipoyl)lysine <=> CoA + [Dihydrolipoyllysine-residue succinyltransferase] S-glutaryldihydrolipoyllysine (R02571, EC 2.3.1.61). Catalysed by 2-oxoglutarate dehydrogenase E2 component (dihydrolipoamide succinyltransferase): UABAM_05129, UABAM_02994.
- Enzyme N6-(dihydrolipoyl)lysine => Enzyme N6-(lipoyl)lysine. Enzyme N6-(dihydrolipoyl)lysine + NAD+ <=> Enzyme N6-(lipoyl)lysine + NADH + H+ (R07618, EC 1.8.1.4). Catalysed by dihydrolipoyl dehydrogenase: UABAM_05128, UABAM_05818, UABAM_03229.
- 4-Trimethylammoniobutanal => 4-Trimethylammoniobutanoate. 4-Trimethylammoniobutanal + NAD+ + H2O <=> 4-Trimethylammoniobutanoate + NADH + H+ (R03283, EC 1.2.1.3). Catalysed by aldehyde dehydrogenase (NAD+): UABAM_02060, UABAM_04347.
